Glycerolipid metabolism - Bulleidia sp. zg-1006
KEGG pathway bull00561
Organism: Bulleidia sp. zg-1006 (Prokaryotes > Bacteria > other Bacillota > Bulleidia)
The steps and any description are KEGG's general ones. This genome's genes are matched to them by orthology.
Class: Metabolism > Lipid metabolism

## Reactions
* Acyl phosphate + sn-Glycerol 3-phosphate => 1-Acyl-sn-glycerol 3-phosphate. Acyl phosphate + sn-Glycerol 3-phosphate <=> 1-Acyl-sn-glycerol 3-phosphate + Orthophosphate (R12241, EC 2.3.1.275). Catalysed by acyl phosphate:glycerol-3-phosphate acyltransferase: plsY (JOS54_01980).
* Digalactosyl-diacylglycerol => 1,2-Diacyl-3-beta-D-galactosyl-sn-glycerol. Digalactosyl-diacylglycerol + H2O <=> 1,2-Diacyl-3-beta-D-galactosyl-sn-glycerol + D-Galactose (R04470, EC 3.2.1.22). Catalysed by alpha-galactosidase: melA (JOS54_05285).
* 1,2-Diacyl-sn-glycerol => 1,2-Diacyl-3-alpha-D-glucosyl-sn-glycerol. UDP-glucose + 1,2-Diacyl-sn-glycerol <=> UDP + 1,2-Diacyl-3-alpha-D-glucosyl-sn-glycerol (R10850, EC 2.4.1.337). Catalysed by 1,2-diacylglycerol 3-alpha-glucosyltransferase: JOS54_04500.
* 1,2-Diacyl-3-alpha-D-glucosyl-sn-glycerol => alpha-Kojibiosyldiacylglycerol. UDP-glucose + 1,2-Diacyl-3-alpha-D-glucosyl-sn-glycerol <=> UDP + alpha-Kojibiosyldiacylglycerol (R05164, EC 2.4.1.208). Catalysed by 1,2-diacylglycerol-3-alpha-glucose alpha-1,2-glucosyltransferase: JOS54_04510.
